A KEGG organism pathway
Organism: Fervidobacterium pennivorans (Prokaryotes > Bacteria > Thermotogota > Fervidobacterium)
The steps and any description are KEGG's general ones. This genome's genes are matched to them by orthology.

Reactions:
* Acetyl-CoA <=> Acetoacetyl-CoA. 2 Acetyl-CoA <=> CoA + Acetoacetyl-CoA (R00238, EC 2.3.1.9). Catalysed by acetyl-CoA C-acetyltransferase: Ferpe_0219.
* Pyruvate => Acetyl-CoA. 2 Reduced ferredoxin + Acetyl-CoA + CO2 + 2 H+ <=> 2 Oxidized ferredoxin + Pyruvate + CoA (R01196, EC 1.2.7.1, 1.2.7.11). Catalysed by pyruvate ferredoxin oxidoreductase alpha subunit: Ferpe_1201; pyruvate ferredoxin oxidoreductase beta subunit: Ferpe_1200; pyruvate ferredoxin oxidoreductase delta subunit: Ferpe_1202; pyruvate ferredoxin oxidoreductase gamma subunit: Ferpe_1203; 2-oxoglutarate/2-oxoacid ferredoxin oxidoreductase subunit alpha: Ferpe_0301, Ferpe_0349, Ferpe_1631; 2-oxoglutarate/2-oxoacid ferredoxin oxidoreductase subunit beta: Ferpe_0300, Ferpe_0350, Ferpe_1137.
* Butanoyl-CoA <=> Butanoylphosphate. Butanoyl-CoA + Orthophosphate <=> CoA + Butanoylphosphate (R01174, EC 2.3.1.19). Catalysed by phosphate butyryltransferase: Ferpe_0345, Ferpe_2063.
* Butanoyl-CoA => Crotonoyl-CoA. Butanoyl-CoA + FAD <=> FADH2 + Crotonoyl-CoA (R01175, EC 1.3.8.1). Catalysed by butyryl-CoA dehydrogenase: Ferpe_0708, Ferpe_1160.
* Butanoic acid <=> Butanoylphosphate. ATP + Butanoic acid <=> ADP + Butanoylphosphate (R01688, EC 2.7.2.7). Catalysed by butyrate kinase: Ferpe_0344, Ferpe_0346.
* (R)-3-Hydroxybutanoyl-CoA <=> Crotonoyl-CoA. (R)-3-Hydroxybutanoyl-CoA <=> Crotonoyl-CoA + H2O (R03027, EC 4.2.1.55). Catalysed by 3-hydroxybutyryl-CoA dehydratase: Ferpe_0542.
* Glutaconyl-1-CoA => Crotonoyl-CoA. Glutaconyl-1-CoA <=> Crotonoyl-CoA + CO2 (R03028, EC 1.3.8.6, 7.2.4.5). Catalysed by carboxybiotin decarboxylase: Ferpe_1633, Ferpe_1665; glutaconyl-CoA/methylmalonyl-CoA decarboxylase subunit gamma: Ferpe_1624; glutaconyl-CoA/methylmalonyl-CoA decarboxylase subunit delta: Ferpe_1625.

Other genes on the map:
* Ferpe_0536: 3-oxoacid CoA-transferase,
* Ferpe_0537: 3-oxoacid CoA-transferase,

Name of this pathway: Butanoate metabolism - Fervidobacterium pennivorans
KEGG pathway fpe00650
Class: Metabolism > Carbohydrate metabolism
